Pyruvate fermentation in Romboutsia hominis

Class: Fermentation. Proteins placed by automatic annotation (unreviewed entries).

Sub-pathway: formate from pyruvate
Step 1 of 1: formate C-acetyltransferase (EC 2.3.1.54). Genes: FRIFI_2452 (A0A2P2BUF3)
  formate + acetyl-CoA = pyruvate + CoA [RHEA:11844]
